Organism: Capsicum annuum
Source: MapMan bin assignment (PLAZA 5.0)

Violaxanthin de-epoxidase (1):
CAN.G29.20

Zeaxanthin epoxidase (1):
CAN.G660.9

MapMan bin: Photosynthesis > photophosphorylation > photosystem II > photosynthetic acclimation > non-photochemical quenching (NPQ) > qE/qZ-type quenching > xanthophyll cycle
Identifier: 1.1.1.5.3.1.2
Parent bin: Photosynthesis > photophosphorylation > photosystem II > photosynthetic acclimation > non-photochemical quenching (NPQ) > qE/qZ-type quenching
Child terms with annotated genes: Photosynthesis > photophosphorylation > photosystem II > photosynthetic acclimation > non-photochemical quenching (NPQ) > qE/qZ-type quenching > xanthophyll cycle > violaxanthin de-epoxidase (VDE) (1); Photosynthesis > photophosphorylation > photosystem II > photosynthetic acclimation > non-photochemical quenching (NPQ) > qE/qZ-type quenching > xanthophyll cycle > zeaxanthin epoxidase (ZEP) (1)
